Serine biosynthesis in Dictyoglomus thermophilum H-6-12 ATCC 35947

Genome GCF_000020965.1 (Other_Bacteria); 2 of 4 orthologous groups present.

- SerA, Phosphoglycerate dehydrogenase (COG0111; EC 1.1.1.95): DICTH_RS07655 (WP_012547274.1, 310 aa), DICTH_RS08065 (WP_041723317.1, 318 aa), DICTH_RS08430 (WP_012548694.1, 525 aa)
- GlyA, Glycine/serine hydroxymethyltransferase (COG0112; EC 2.1.2.1): DICTH_RS03110 (WP_012548053.1, 414 aa)
Not found in this genome: SerC (COG1932), SerB (COG0560)
